EMBL GEMs Nitrosovibrio tenuis Nv1: Transport, Outer Membrane Porin
Organism: Nitrosovibrio tenuis Nv1
64 reactions and 3 genes.
The model file names no subsystems; reactions are grouped by the subsystem or pathway that their identifiers have in BiGG, VMH, KEGG or MetaCyc, so a group may be only a fragment of its pathway.

1. Acetate transport via diffusion (extracellular to periplasm) (ACtex)
   Acetate [extracellular space] ⇌ Acetate [periplasm]
   Genes: WP_090827598.1

2. D-alanyl-D-alanine (DalaDala) transport via diffusion (extracellular to periplasm) (ALAALAtex)
   D-Alanyl-D-alanine [extracellular space] ⇌ D-Alanyl-D-alanine [periplasm]

3. AMP transport via diffusion (extracellular to periplasm) (AMPtex)
   AMP [extracellular space] ⇌ AMP [periplasm]

4. GlcNAc-anhMurNAc transport via diffusion (extracellular to periplasm) (ANHGMtex)
   N-Acetyl-D-glucosamine(anhydrous)N-Acetylmuramic acid [extracellular space] ⇌ N-Acetyl-D-glucosamine(anhydrous)N-Acetylmuramic acid [periplasm]

5. Butyrate transport via diffusion (extracellular to periplasm) (BUTtex)
   Butyrate (n-C4:0) [extracellular space] ⇌ Butyrate (n-C4:0) [periplasm]
   Genes: WP_090827598.1

6. Calcium (Ca+2) transport via diffusion (extracellular to periplasm) (CA2tex), EC 3.6.3.8
   Calcium [extracellular space] ⇌ Calcium [periplasm]
   Genes: WP_090827598.1

7. Cadmium (Cd+2) transport via diffusion (extracellular to periplasm) (CD2tex)
   Cadmium [extracellular space] ⇌ Cadmium [periplasm]
   Genes: WP_090827598.1

8. Chloride (Cl-1) transport via diffusion (extracellular to periplasm) (CLtex)
   Chloride [extracellular space] ⇌ Chloride [periplasm]
   Genes: WP_090827598.1

9. CMP transport via diffusion (extracellular to periplasm) (CMPtex)
   CMP [extracellular space] ⇌ CMP [periplasm]

10. CO2 transport via diffusion (extracellular to periplasm) (CO2tex)
   CO2 [extracellular space] ⇌ CO2 [periplasm]
   Genes: WP_090827598.1

11. Cobalt (Co+2) transport via diffusion (extracellular to periplasm) (COBALT2tex)
   Co2+ [extracellular space] ⇌ Co2+ [periplasm]
   Genes: WP_090827598.1

12. Copper (Cu+2) transport via diffusion (extracellular to periplasm) (CU2tex)
   Cu2+ [extracellular space] ⇌ Cu2+ [periplasm]
   Genes: WP_090827598.1

13. Cytidine transport via diffusion (extracellular to periplasm) (CYTDtex)
   Cytidine [extracellular space] ⇌ Cytidine [periplasm]

14. D-Alanine transport via diffusion (extracellular to periplasm) (DALAtex)
   D-Alanine [extracellular space] ⇌ D-Alanine [periplasm]

15. DAMP transport via diffusion (extracellular to periplasm) (DAMPtex)
   DAMP [extracellular space] ⇌ DAMP [periplasm]

16. DCMP transport via diffusion (extracellular to periplasm) (DCMPtex)
   DCMP [extracellular space] ⇌ DCMP [periplasm]

17. DGMP transport via diffusion (extracellular to periplasm) (DGMPtex)
   DGMP [extracellular space] ⇌ DGMP [periplasm]

18. DTMP transport via diffusion (extracellular to periplasm) (DTMPtex)
   DTMP [extracellular space] ⇌ DTMP [periplasm]

19. Ethanol transport via diffusion (extracellular to periplasm) (ETOHtex)
   Ethanol [extracellular space] ⇌ Ethanol [periplasm]
   Genes: WP_090827598.1

20. Iron (II) transport via diffusion (extracellular to periplasm) (FE2tex)
   Fe2+ [extracellular space] ⇌ Fe2+ [periplasm]
   Genes: WP_090827598.1

21. Iron (III) transport via diffusion (extracellular to periplasm) (FE3tex)
   Fe3+ [extracellular space] ⇌ Fe3+ [periplasm]
   Genes: WP_090827598.1

22. Formate transport via diffusion (extracellular to periplasm) (FORtex)
   Formate [extracellular space] ⇌ Formate [periplasm]
   Genes: WP_090827598.1

23. Glycero-3-phosphoethanolamine transport via diffusion (extracellular to periplasm) (G3PEtex)
   Sn-Glycero-3-phosphoethanolamine [extracellular space] ⇌ Sn-Glycero-3-phosphoethanolamine [periplasm]

24. D-gluconate transport via diffusion (extracellular to periplasm) (GLCNtex)
   D-Gluconate [extracellular space] ⇌ D-Gluconate [periplasm]

25. Glucose transport via diffusion (extracellular to periplasm) (GLCtex)
   D-Glucose [extracellular space] ⇌ D-Glucose [periplasm]

26. D-glucuronat transport via diffusion (extracellular to periplasm) (GLCURtex)
   D-Glucuronate [extracellular space] ⇌ D-Glucuronate [periplasm]
   Genes: WP_090827598.1

27. Glycerol transport via diffusion (extracellular to periplasm) (GLYCtex)
   Glycerol [extracellular space] ⇌ Glycerol [periplasm]
   Genes: WP_090827598.1

28. GMP transport via diffusion (extracellular to periplasm) (GMPtex)
   GMP [extracellular space] ⇌ GMP [periplasm]

29. H2O transport via diffusion (extracellular to periplasm) (H2Otex)
   H2O [extracellular space] ⇌ H2O [periplasm]
   Genes: WP_090827598.1 or WP_090827892.1 (can also be spontaneous)

30. H2s transport via diffusion (extracellular to periplasm) (H2Stex)
   Hydrogen sulfide [extracellular space] ⇌ Hydrogen sulfide [periplasm]

31. Hydrogen transport via diffusion (extracellular to periplasm) (H2tex)
   H2 [extracellular space] ⇌ H2 [periplasm]
   Genes: WP_090827598.1

32. Proton transport via diffusion (extracellular to periplasm) (Htex)
   H+ [extracellular space] ⇌ H+ [periplasm]
   Genes: WP_090827598.1

33. Hexanoate transport via diffusion (extracellular to periplasm) (HXAtex)
   Hexanoate (n-C6:0) [extracellular space] ⇌ Hexanoate (n-C6:0) [periplasm]

34. Hypoxanthine transport via diffusion (extracellular to periplasm) (HYXNtex)
   Hypoxanthine [extracellular space] ⇌ Hypoxanthine [periplasm]
   Genes: WP_090827598.1

35. L-isoleucine transport via diffusion (extracellular to periplasm) (ILEtex)
   L-Isoleucine [extracellular space] ⇌ L-Isoleucine [periplasm]
   Genes: WP_090827598.1

36. IMP transport via diffusion (extracellular to periplasm) (IMPtex)
   IMP [extracellular space] ⇌ IMP [periplasm]

37. Potassium transport via diffusion (extracellular to periplasm) (Ktex)
   Potassium [extracellular space] ⇌ Potassium [periplasm]
   Genes: WP_090827598.1

38. L-leucine transport via diffusion (extracellular to periplasm) (LEUtex)
   L-Leucine [extracellular space] ⇌ L-Leucine [periplasm]
   Genes: WP_090827598.1

39. Methanol transport via diffusion (extracellular to periplasm) (MEOHtex)
   Methanol [extracellular space] ⇌ Methanol [periplasm]
   Genes: WP_090827598.1

40. Magnesium (Mg+2) transport via diffusion (extracellular to periplasm) (MG2tex)
   Magnesium [extracellular space] ⇌ Magnesium [periplasm]
   Genes: WP_090827598.1

41. Manganese (Mn+2) transport via diffusion (extracellular to periplasm) (MNtex)
   Mn2+ [extracellular space] ⇌ Mn2+ [periplasm]
   Genes: WP_090827598.1

42. Molybdate transport via diffusion (extracellular to periplasm) (MOBDtex)
   Molybdate [extracellular space] ⇌ Molybdate [periplasm]
   Genes: WP_090827598.1

43. Methanesulfonate transport via diffusion (extracellular to periplasm) (MSO3tex)
   Methanesulfonate [extracellular space] ⇌ Methanesulfonate [periplasm]
   Genes: WP_090827598.1

44. Sodium transport via diffusion (extracellular to periplasm) (NAtex)
   Sodium [extracellular space] ⇌ Sodium [periplasm]
   Genes: WP_090827598.1

45. Ammonia transport via diffusion (extracellular to periplasm) (NH4tex)
   Ammonium [extracellular space] ⇌ Ammonium [periplasm]
   Genes: WP_090827598.1 (can also be spontaneous)

46. Nickel transport via diffusion (extracellular to periplasm) (NI2tex)
   Nickel [extracellular space] ⇌ Nickel [periplasm]
   Genes: WP_090827598.1

47. Nitrite transport via diffusion (extracellular to periplasm) (NO2tex)
   Nitrite [extracellular space] ⇌ Nitrite [periplasm]
   Genes: WP_090827598.1

48. Nitrate transport via diffusion (extracellular to periplasm) (NO3tex)
   Nitrate [extracellular space] ⇌ Nitrate [periplasm]
   Genes: WP_090827598.1

49. Phosphate transport via diffusion (extracellular to periplasm) (PItex)
   Phosphate [extracellular space] ⇌ Phosphate [periplasm]
   Genes: WP_090827598.1

50. Pantothenate transport via diffusion (extracellular to periplasm) (PNTOtex)
   (R)-Pantothenate [extracellular space] ⇌ (R)-Pantothenate [periplasm]

51. Propionate transport via diffusion (PPAtex)
   Propionate (n-C3:0) [extracellular space] ⇌ Propionate (n-C3:0) [periplasm]
   Genes: WP_090827598.1

52. 3-phenylpropionate transport via diffusion (extracellular to periplasm) (PPPNtex)
   Phenylpropanoate [extracellular space] ⇌ Phenylpropanoate [periplasm]

53. L-Prolinylglycine transport via diffusion (extracellular to periplasm) (PROGLYtex)
   L-Prolinylglycine [extracellular space] ⇌ L-Prolinylglycine [periplasm]

54. Putrescine transport via diffusion (extracellular to periplasm) (PTRCtex)
   Putrescine [extracellular space] ⇌ Putrescine [periplasm]

55. Pyruvate transport via diffusion (extracellular to periplasm) (PYRtex)
   Pyruvate [extracellular space] ⇌ Pyruvate [periplasm]
   Genes: WP_090827598.1

56. Sulfite transport via diffusion (extracellular to periplasm) (SO3tex)
   Sulfite [extracellular space] ⇌ Sulfite [periplasm]
   Genes: WP_090827598.1

57. Sulfate transport via diffusion (extracellular to periplasm) (SO4tex)
   Sulfate [extracellular space] ⇌ Sulfate [periplasm]
   Genes: WP_090827598.1

58. Thymidine transport via diffusion (extracellular to periplasm) (THMDtex)
   Thymidine [extracellular space] ⇌ Thymidine [periplasm]

59. Thiosulfate transport via diffusion (extracellular to periplasm) (TSULtex)
   Thiosulfate [extracellular space] ⇌ Thiosulfate [periplasm]
   Genes: WP_090827598.1

60. UMP transport via diffusion (extracellular to periplasm) (UMPtex)
   UMP [extracellular space] ⇌ UMP [periplasm]

61. Urea transport via diffusion (extracellular to periplasm) (UREAtex)
   Urea [extracellular space] ⇌ Urea [periplasm]
   Genes: WP_090827064.1

62. XMP transport via diffusion (extracellular to periplasm) (XMPtex)
   Xanthosine 5'-phosphate [extracellular space] ⇌ Xanthosine 5'-phosphate [periplasm]

63. Xanthosine transport via diffusion (extracellular to periplasm) (XTSNtex)
   Xanthosine [extracellular space] ⇌ Xanthosine [periplasm]

64. Zinc (Zn+2) transport via diffusion (extracellular to periplasm) (Zn2tex)
   Zinc [extracellular space] ⇌ Zinc [periplasm]
   Genes: WP_090827598.1